Purine metabolism - Anopheles arabiensis
KEGG pathway aara00230
Organism: Anopheles arabiensis (Eukaryotes > Animals > Insects > Diptera)
Projected from a reference pathway through KEGG orthologs, so not all of it need apply to this organism.
Class: Metabolism > Nucleotide metabolism

De novo purine biosynthesis, PRPP + glutamine => IMP (module M00048, complete in this genome):
1) 5-Phospho-alpha-D-ribose 1-diphosphate + L-Glutamine => 5-Phosphoribosylamine. 5-Phosphoribosylamine + Diphosphate + L-Glutamate <=> L-Glutamine + 5-Phospho-alpha-D-ribose 1-diphosphate + H2O (R01072, EC 2.4.2.14). Catalysed by amidophosphoribosyltransferase: 120906448.
2) 5-Phosphoribosylamine => 5'-Phosphoribosylglycinamide. ATP + 5-Phosphoribosylamine + Glycine <=> ADP + Orthophosphate + 5'-Phosphoribosylglycinamide (R04144, EC 6.3.4.13). Catalysed by phosphoribosylamine--glycine ligase / phosphoribosylglycinamide formyltransferase / phosphoribosylformylglycinamidine cyclo-ligase: Gart (120899923).
3) 5'-Phosphoribosylglycinamide => 5'-Phosphoribosyl-N-formylglycinamide. 10-Formyltetrahydrofolate + 5'-Phosphoribosylglycinamide <=> Tetrahydrofolate + 5'-Phosphoribosyl-N-formylglycinamide (R04325, EC 2.1.2.2). Catalysed by phosphoribosylamine--glycine ligase / phosphoribosylglycinamide formyltransferase / phosphoribosylformylglycinamidine cyclo-ligase: Gart.
4) 5'-Phosphoribosyl-N-formylglycinamide => 2-(Formamido)-N1-(5'-phosphoribosyl)acetamidine. ATP + 5'-Phosphoribosyl-N-formylglycinamide + L-Glutamine + H2O <=> ADP + Orthophosphate + 2-(Formamido)-N1-(5'-phosphoribosyl)acetamidine + L-Glutamate (R04463, EC 6.3.5.3). Catalysed by phosphoribosylformylglycinamidine synthase: Pfas (120894633).
5) 2-(Formamido)-N1-(5'-phosphoribosyl)acetamidine => Aminoimidazole ribotide. ATP + 2-(Formamido)-N1-(5'-phosphoribosyl)acetamidine <=> ADP + Orthophosphate + Aminoimidazole ribotide (R04208, EC 6.3.3.1). Catalysed by phosphoribosylamine--glycine ligase / phosphoribosylglycinamide formyltransferase / phosphoribosylformylglycinamidine cyclo-ligase: Gart.
6) Aminoimidazole ribotide => 5-Carboxyamino-1-(5-phospho-D-ribosyl)imidazole. Reaction R07404. No gene is listed for this step.
7) 5-Carboxyamino-1-(5-phospho-D-ribosyl)imidazole <=> 1-(5-Phospho-D-ribosyl)-5-amino-4-imidazolecarboxylate. Reaction R07405. No gene is listed for this step.
* Alternative to steps 6-7: Aminoimidazole ribotide <=> 1-(5-Phospho-D-ribosyl)-5-amino-4-imidazolecarboxylate. 1-(5-Phospho-D-ribosyl)-5-amino-4-imidazolecarboxylate <=> Aminoimidazole ribotide + CO2 (R04209, EC 4.1.1.21). Catalysed by phosphoribosylaminoimidazole carboxylase / phosphoribosylaminoimidazole-succinocarboxamide synthase: Paics (120906513).
8) 1-(5-Phospho-D-ribosyl)-5-amino-4-imidazolecarboxylate <=> 1-(5'-Phosphoribosyl)-5-amino-4-(N-succinocarboxamide)-imidazole. ATP + 1-(5-Phospho-D-ribosyl)-5-amino-4-imidazolecarboxylate + L-Aspartate <=> ADP + Orthophosphate + 1-(5'-Phosphoribosyl)-5-amino-4-(N-succinocarboxamide)-imidazole (R04591, EC 6.3.2.6). Catalysed by phosphoribosylaminoimidazole carboxylase / phosphoribosylaminoimidazole-succinocarboxamide synthase: Paics.
9) 1-(5'-Phosphoribosyl)-5-amino-4-(N-succinocarboxamide)-imidazole <=> 1-(5'-Phosphoribosyl)-5-amino-4-imidazolecarboxamide. 1-(5'-Phosphoribosyl)-5-amino-4-(N-succinocarboxamide)-imidazole <=> Fumarate + 1-(5'-Phosphoribosyl)-5-amino-4-imidazolecarboxamide (R04559, EC 4.3.2.2). Catalysed by adenylosuccinate lyase: Adsl (120897701).
10) 1-(5'-Phosphoribosyl)-5-amino-4-imidazolecarboxamide => 1-(5'-Phosphoribosyl)-5-formamido-4-imidazolecarboxamide. 10-Formyltetrahydrofolate + 1-(5'-Phosphoribosyl)-5-amino-4-imidazolecarboxamide <=> Tetrahydrofolate + 1-(5'-Phosphoribosyl)-5-formamido-4-imidazolecarboxamide (R04560, EC 2.1.2.3). Catalysed by phosphoribosylaminoimidazolecarboxamide formyltransferase / IMP cyclohydrolase: 120905544.
11) 1-(5'-Phosphoribosyl)-5-formamido-4-imidazolecarboxamide <=> IMP. IMP + H2O <=> 1-(5'-Phosphoribosyl)-5-formamido-4-imidazolecarboxamide (R01127, EC 3.5.4.10). Catalysed by phosphoribosylaminoimidazolecarboxamide formyltransferase / IMP cyclohydrolase: 120905544.

Adenine ribonucleotide degradation, AMP => Urate (module M00958, complete in this genome):
1) AMP => IMP. AMP + H2O <=> IMP + Ammonia (R00181, EC 3.5.4.6). Catalysed by AMP deaminase: 120905584.
2) IMP => Inosine. IMP + H2O <=> Inosine + Orthophosphate (R01126, EC 3.1.3.5). Catalysed by 5'-nucleotidase: 120894913, Nt5b (120905729); 5'-nucleotidase: 120894835.
3) From the substrate of step 1: AMP => Adenosine. AMP + H2O <=> Adenosine + Orthophosphate (R00183, EC 3.1.3.5). Catalysed by 5'-nucleotidase: 120894913, Nt5b; 5'-nucleotidase: 120894835.
4) Adenosine => Inosine. Adenosine + H2O <=> Inosine + Ammonia (R01560, EC 3.5.4.4). Catalysed by adenosine deaminase CECR1: 120894245, 120895197, 120895198.
5) Inosine <=> Hypoxanthine. Inosine + Orthophosphate <=> Hypoxanthine + alpha-D-Ribose 1-phosphate (R01863, EC 2.4.2.1). Catalysed by purine-nucleoside phosphorylase: 120895281, 120895282.
6) Hypoxanthine => Xanthine. Hypoxanthine + NAD+ + H2O <=> Xanthine + NADH + H+ (R01768, EC 1.17.1.4). Catalysed by xanthine dehydrogenase/oxidase: 120894535, 120897231, 120902756, 120902793, ry (120902945), 120902946, 120907621, 120908477, 120908478. Alternatively: Hypoxanthine + Oxygen + H2O <=> Xanthine + Hydrogen peroxide (R01769, EC 1.17.3.2). Catalysed by xanthine dehydrogenase/oxidase: 120894535, 120897231, 120902756, 120902793, ry, 120902946, 120907621, 120908477, 120908478.
7) Xanthine => Urate. Xanthine + NAD+ + H2O <=> Urate + NADH + H+ (R02103, EC 1.17.1.4). Catalysed by xanthine dehydrogenase/oxidase: 120894535, 120897231, 120902756, 120902793, ry, 120902946, 120907621, 120908477, 120908478. Alternatively: Xanthine + H2O + Oxygen <=> Urate + Hydrogen peroxide (R02107, EC 1.17.3.2). Catalysed by xanthine dehydrogenase/oxidase: 120894535, 120897231, 120902756, 120902793, ry, 120902946, 120907621, 120908477, 120908478.

Purine degradation, xanthine => urea (module M00546, complete in this genome):
1) Xanthine => Urate. Reaction R02103 (120894535, 120897231, 120902756, 120902793, ry, 120902946, 120907621, 120908477, 120908478), as in step 7 of module M00958. Alternatively: Reaction R02107 (120894535, 120897231, 120902756, 120902793, ry, 120902946, 120907621, 120908477, 120908478), as in step 7 of module M00958.
2) Urate => 5-Hydroxyisourate. Urate + Oxygen + H2O <=> 5-Hydroxyisourate + Hydrogen peroxide (R02106, EC 1.7.3.3). Catalysed by urate oxidase: Uro (120902654).
3) 5-Hydroxyisourate => 5-Hydroxy-2-oxo-4-ureido-2,5-dihydro-1H-imidazole-5-carboxylate. 5-Hydroxyisourate + H2O <=> 5-Hydroxy-2-oxo-4-ureido-2,5-dihydro-1H-imidazole-5-carboxylate (R06601, EC 3.5.2.17). Catalysed by 5-hydroxyisourate hydrolase: 120906268.
4) 5-Hydroxy-2-oxo-4-ureido-2,5-dihydro-1H-imidazole-5-carboxylate => (S)-Allantoin. 5-Hydroxy-2-oxo-4-ureido-2,5-dihydro-1H-imidazole-5-carboxylate <=> (S)-Allantoin + CO2 (R06604, EC 4.1.1.97). Catalysed by 2-oxo-4-hydroxy-4-carboxy-5-ureidoimidazoline decarboxylase: 120900901.
5) (S)-Allantoin <=> Allantoate. (S)-Allantoin + H2O <=> Allantoate (R02425, EC 3.5.2.5). Catalysed by allantoinase: 120905789.
6) Allantoate <=> Urea. Allantoate + H2O <=> (S)-Ureidoglycolate + Urea (R02422, EC 3.5.3.4). Catalysed by allantoicase: 120893468.

Adenine ribonucleotide biosynthesis, IMP => ADP,ATP (module M00049, complete in this genome):
1) IMP => N6-(1,2-Dicarboxyethyl)-AMP. GTP + IMP + L-Aspartate <=> GDP + Orthophosphate + N6-(1,2-Dicarboxyethyl)-AMP (R01135, EC 6.3.4.4). Catalysed by adenylosuccinate synthase: Adss (120893424).
2) N6-(1,2-Dicarboxyethyl)-AMP => AMP. N6-(1,2-Dicarboxyethyl)-AMP <=> Fumarate + AMP (R01083, EC 4.3.2.2). Catalysed by adenylosuccinate lyase: Adsl.
3) AMP <=> ADP. ATP + AMP <=> 2 ADP (R00127, EC 2.7.4.3). Catalysed by adenylate kinase: Ak2 (120893197), 120898003, Ak1 (120900037); adenylate kinase: Ak6 (120905582). Alternatively: Nucleoside triphosphate + AMP <=> NDP + ADP (R00333, EC 2.7.4.10). Catalysed by nucleoside-triphosphate--adenylate kinase: Ak3 (120903894).
4) ADP <=> ATP. ATP + NDP <=> ADP + Nucleoside triphosphate (R00331, EC 2.7.4.6). Catalysed by nucleoside-diphosphate kinase: 120894046, awd (120895209).

Guanine ribonucleotide biosynthesis, IMP => GDP,GTP (module M00050, complete in this genome):
1) IMP => Xanthosine 5'-phosphate. IMP + NAD+ + H2O <=> Xanthosine 5'-phosphate + NADH + H+ (R01130, EC 1.1.1.205). Catalysed by IMP dehydrogenase: ras (120902559).
2) Xanthosine 5'-phosphate => GMP. ATP + Xanthosine 5'-phosphate + Ammonia <=> AMP + Diphosphate + GMP (R01230, EC 6.3.5.2). Catalysed by GMP synthase (glutamine-hydrolysing): bur (120904313). Alternatively: ATP + Xanthosine 5'-phosphate + L-Glutamine + H2O <=> AMP + Diphosphate + GMP + L-Glutamate (R01231, EC 6.3.5.2). Catalysed by GMP synthase (glutamine-hydrolysing): bur.
3) GMP <=> GDP. ATP + GMP <=> ADP + GDP (R00332, EC 2.7.4.8). Catalysed by guanylate kinase: 120904745.
4) GDP <=> GTP. ATP + GDP <=> ADP + GTP (R00330, EC 2.7.4.6). Catalysed by nucleoside-diphosphate kinase: 120894046, awd.

Guanine ribonucleotide degradation, GMP => Urate (module M00959, complete in this genome):
1) GMP => Guanosine. GMP + H2O <=> Guanosine + Orthophosphate (R01227, EC 3.1.3.5). Catalysed by 5'-nucleotidase: 120894913, Nt5b; 5'-nucleotidase: 120894835.
2) Guanosine <=> Guanine. Guanosine + Orthophosphate <=> Guanine + alpha-D-Ribose 1-phosphate (R02147, EC 2.4.2.1). Catalysed by purine-nucleoside phosphorylase: 120895281, 120895282.
3) Guanine => Xanthine. Guanine + H2O <=> Xanthine + Ammonia (R01676, EC 3.5.4.3). Catalysed by guanine deaminase: DhpD (120896722).
4) Xanthine => Urate. Reaction R02103 (120894535, 120897231, 120902756, 120902793, ry, 120902946, 120907621, 120908477, 120908478), as in step 7 of module M00958. Alternatively: Reaction R02107 (120894535, 120897231, 120902756, 120902793, ry, 120902946, 120907621, 120908477, 120908478), as in step 7 of module M00958.

Deoxyribonucleotide biosynthesis, ADP/GDP/CDP/UDP => dATP/dGTP/dCTP/dUTP (module M00053, complete in this genome):
1) ADP => dADP. dADP + Thioredoxin disulfide + H2O <=> Thioredoxin + ADP (R02017, EC 1.17.4.1). Catalysed by ribonucleoside-diphosphate reductase subunit M1: RnrL (120903092); ribonucleoside-diphosphate reductase subunit M2: RnrS (120895725).
2) dADP <=> dATP. ATP + dADP <=> ADP + dATP (R01137, EC 2.7.4.6). Catalysed by nucleoside-diphosphate kinase: 120894046, awd.
3) New starting compound: GDP => dGDP. dGDP + Thioredoxin disulfide + H2O <=> GDP + Thioredoxin (R02019, EC 1.17.4.1). Catalysed by ribonucleoside-diphosphate reductase subunit M1: RnrL; ribonucleoside-diphosphate reductase subunit M2: RnrS.
4) dGDP <=> dGTP. ATP + dGDP <=> ADP + dGTP (R01857, EC 2.7.4.6). Catalysed by nucleoside-diphosphate kinase: 120894046, awd.
5) New starting compound: CDP => dCDP. dCDP + Thioredoxin disulfide + H2O <=> Thioredoxin + CDP (R02024, EC 1.17.4.1). Catalysed by ribonucleoside-diphosphate reductase subunit M1: RnrL; ribonucleoside-diphosphate reductase subunit M2: RnrS.
6) dCDP => dCTP. ATP + dCDP <=> ADP + dCTP (R02326, EC 2.7.4.6). Catalysed by nucleoside-diphosphate kinase: 120894046, awd.
7) New starting compound: UDP => dUDP. dUDP + Thioredoxin disulfide + H2O <=> Thioredoxin + UDP (R02018, EC 1.17.4.1). Catalysed by ribonucleoside-diphosphate reductase subunit M1: RnrL; ribonucleoside-diphosphate reductase subunit M2: RnrS.
8) dUDP => dUTP. ATP + dUDP <=> ADP + dUTP (R02331, EC 2.7.4.6). Catalysed by nucleoside-diphosphate kinase: 120894046, awd.

Further reactions:
* D-Ribose 5-phosphate => 5-Phospho-alpha-D-ribose 1-diphosphate. ATP + D-Ribose 5-phosphate <=> AMP + 5-Phospho-alpha-D-ribose 1-diphosphate (R01049, EC 2.7.6.1). Catalysed by ribose-phosphate pyrophosphokinase: Prps (120895436).
* 1-(5'-Phosphoribosyl)-5-amino-4-imidazolecarboxamide <=> 5-Amino-4-imidazolecarboxyamide. 1-(5'-Phosphoribosyl)-5-amino-4-imidazolecarboxamide + Diphosphate <=> 5-Amino-4-imidazolecarboxyamide + 5-Phospho-alpha-D-ribose 1-diphosphate (R04378, EC 2.4.2.7). Catalysed by adenine phosphoribosyltransferase: Aprt (120895832).
* Adenine <=> Deoxyadenosine. Deoxyadenosine + Orthophosphate <=> Adenine + 2-Deoxy-D-ribose 1-phosphate (R02557, EC 2.4.2.1). Catalysed by purine-nucleoside phosphorylase: 120895281, 120895282.
* Deoxyadenosine => dAMP. ATP + Deoxyadenosine <=> ADP + dAMP (R02089, EC 2.7.1.145). Catalysed by deoxynucleoside kinase: 120898076.
* dAMP <=> dADP. ATP + dAMP <=> ADP + dADP (R01547, EC 2.7.4.3). Catalysed by adenylate kinase: Ak2, 120898003, Ak1; adenylate kinase: Ak6.
* dAMP <=> Deoxyadenosine. dAMP + H2O <=> Deoxyadenosine + Orthophosphate (R02088, EC 3.1.3.5, 3.1.3.89). Catalysed by 5'-nucleotidase: 120894913, Nt5b; 5'-deoxynucleotidase: 120904315; 5'-nucleotidase: 120894835.
* Deoxyadenosine => Deoxyinosine. Deoxyadenosine + H2O <=> Deoxyinosine + Ammonia (R02556, EC 3.5.4.4). Catalysed by adenosine deaminase CECR1: 120894245, 120895197, 120895198.
* Deoxyinosine <=> Hypoxanthine. Deoxyinosine + Orthophosphate <=> Hypoxanthine + 2-Deoxy-D-ribose 1-phosphate (R02748, EC 2.4.2.1). Catalysed by purine-nucleoside phosphorylase: 120895281, 120895282.
* Adenine => 8-Hydroxyadenine. Adenine + NAD+ + H2O <=> 8-Hydroxyadenine + NADH + H+ (R12987, EC 1.17.1.4). Catalysed by xanthine dehydrogenase/oxidase: 120894535, 120897231, 120902756, 120902793, ry, 120902946, 120907621, 120908477, 120908478.
* 8-Hydroxyadenine => 2,8-Dihydroxyadenine. 8-Hydroxyadenine + NAD+ + H2O <=> 2,8-Dihydroxyadenine + NADH + H+ (R12988, EC 1.17.1.4). Catalysed by xanthine dehydrogenase/oxidase: 120894535, 120897231, 120902756, 120902793, ry, 120902946, 120907621, 120908477, 120908478.
* 8-Hydroxyadenine => 2,8-Dihydroxyadenine. 8-Hydroxyadenine + H2O + Oxygen <=> 2,8-Dihydroxyadenine + Hydrogen peroxide (R12990, EC 1.17.3.2). Catalysed by xanthine dehydrogenase/oxidase: 120894535, 120897231, 120902756, 120902793, ry, 120902946, 120907621, 120908477, 120908478.
* Adenine => 8-Hydroxyadenine. Adenine + H2O + Oxygen <=> 8-Hydroxyadenine + Hydrogen peroxide (R12989, EC 1.17.3.2). Catalysed by xanthine dehydrogenase/oxidase: 120894535, 120897231, 120902756, 120902793, ry, 120902946, 120907621, 120908477, 120908478.
* AMP <=> Adenine. AMP + Diphosphate <=> Adenine + 5-Phospho-alpha-D-ribose 1-diphosphate (R00190, EC 2.4.2.7). Catalysed by adenine phosphoribosyltransferase: Aprt.
* Adenosine <=> AMP. ATP + Adenosine <=> ADP + AMP (R00185, EC 2.7.1.20). Catalysed by adenosine kinase: Adk2 (120900393), Adk3 (120903487).
* Adenosine <=> Adenine. Adenosine + Orthophosphate <=> Adenine + alpha-D-Ribose 1-phosphate (R01561, EC 2.4.2.1). Catalysed by purine-nucleoside phosphorylase: 120895281, 120895282.
* Xanthosine 5'-phosphate => Xanthosine. Xanthosine 5'-phosphate + H2O <=> Xanthosine + Orthophosphate (R02719, EC 3.1.3.5). Catalysed by 5'-nucleotidase: 120894913, Nt5b; 5'-nucleotidase: 120894835.
* Xanthosine <=> Xanthine. Xanthosine + Orthophosphate <=> Xanthine + alpha-D-Ribose 1-phosphate (R02297, EC 2.4.2.1). Catalysed by purine-nucleoside phosphorylase: 120895281, 120895282.
* P1,P4-Bis(5'-adenosyl)tetraphosphate => ATP. P1,P4-Bis(5'-adenosyl)tetraphosphate + H2O <=> ATP + AMP (R00184, EC 3.6.1.17). Catalysed by bis(5'-nucleosidyl)-tetraphosphatase: Apf (120900671).
* ATP => ADP. ATP + H2O <=> ADP + Orthophosphate (R00086, EC 3.6.1.15). Catalysed by nucleoside-triphosphatase: 120897214.
* ATP => 3',5'-Cyclic AMP. ATP <=> 3',5'-Cyclic AMP + Diphosphate (R00089, EC 4.6.1.1). Catalysed by adenylate cyclase: ACXD (120898708); adenylate cyclase 1: rut (120906721); adenylate cyclase 2: Adcy2 (120900861); adenylate cyclase 3: Ac3 (120900035); adenylate cyclase 8: Adcy8 (120894424); adenylate cyclase 9: Ac13E (120905622); adenylate cyclase 10: 120903431.
* 3',5'-Cyclic AMP => AMP. 3',5'-Cyclic AMP + H2O <=> AMP (R00191, EC 3.1.4.17, 3.1.4.53). Catalysed by cAMP-specific phosphodiesterase 4: 120895473, 120905823; dual 3',5'-cyclic-AMP and -GMP phosphodiesterase 11: 120903503; calcium/calmodulin-dependent 3',5'-cyclic nucleotide phosphodiesterase: 120901024; cGMP-dependent 3',5'-cyclic phosphodiesterase: 120901435; high affinity cAMP-specific and IBMX-insensitive 3',5'-cyclic phosphodiesterase 8: Pde8 (120898120).
* GDP => GMP. GDP + H2O <=> GMP + Orthophosphate (R00328, EC 3.6.1.6). Catalysed by ectonucleoside triphosphate diphosphohydrolase 5/6: NTPase (120901418); soluble calcium-activated nucleotidase 1: 120896114.
* dGTP => dGMP. dGTP + H2O <=> dGMP + Diphosphate (R01855, EC 3.6.1.-). Catalysed by XTP/dITP diphosphohydrolase: 120903316.
* dGMP <=> Deoxyguanosine. dGMP + H2O <=> Deoxyguanosine + Orthophosphate (R01968, EC 3.1.3.5, 3.1.3.89). Catalysed by 5'-nucleotidase: 120894913, Nt5b; 5'-deoxynucleotidase: 120904315; 5'-nucleotidase: 120894835.
* Deoxyguanosine <=> dGMP. ATP + Deoxyguanosine <=> ADP + dGMP (R01967, EC 2.7.1.145). Catalysed by deoxynucleoside kinase: 120898076.
* dGMP <=> dGDP. ATP + dGMP <=> ADP + dGDP (R02090, EC 2.7.4.8). Catalysed by guanylate kinase: 120904745.
* N6-Succino-2-amino-2'-deoxyadenylate => dZMP. N6-Succino-2-amino-2'-deoxyadenylate <=> dZMP + Fumarate (R12851, EC 4.3.2.2). Catalysed by adenylosuccinate lyase: Adsl.
* dZMP => dZDP. dZMP + ATP <=> dZDP + ADP (R12852, EC 2.7.4.8). Catalysed by guanylate kinase: 120904745.
* dZDP => dZTP. dZDP + ATP <=> dZTP + ADP (R12853, EC 2.7.4.6). Catalysed by nucleoside-diphosphate kinase: 120894046, awd.
* Deoxyguanosine <=> Guanine. Deoxyguanosine + Orthophosphate <=> Guanine + 2-Deoxy-D-ribose 1-phosphate (R01969, EC 2.4.2.1). Catalysed by purine-nucleoside phosphorylase: 120895281, 120895282.
* Guanosine 3'-diphosphate 5'-triphosphate <=> Guanosine 3',5'-bis(diphosphate). Guanosine 3'-diphosphate 5'-triphosphate + H2O <=> Guanosine 3',5'-bis(diphosphate) + Orthophosphate (R03409, EC 3.6.1.11). Catalysed by exopolyphosphatase: pn (120898798).
* Guanosine 3',5'-bis(diphosphate) <=> GDP. Guanosine 3',5'-bis(diphosphate) + H2O <=> GDP + Diphosphate (R00336, EC 3.1.7.2). Catalysed by guanosine-3',5'-bis(diphosphate) 3'-pyrophosphohydrolase: Mesh1 (120901814).
* GTP => 3',5'-Cyclic GMP. GTP <=> 3',5'-Cyclic GMP + Diphosphate (R00434, EC 4.6.1.1, 4.6.1.2). Catalysed by adenylate cyclase: ACXD; guanylate cyclase, other: 120893441, Gyc88E (120895808), 120903809, Gyc32E (120904558); adenylate cyclase 1: rut; adenylate cyclase 2: Adcy2; adenylate cyclase 3: Ac3; adenylate cyclase 8: Adcy8; adenylate cyclase 9: Ac13E; adenylate cyclase 10: 120903431; guanylate cyclase soluble subunit alpha: Gycalpha99B (120906490); guanylate cyclase soluble subunit beta: Gycbeta100B (120906083); guanylate cyclase 2F: 120893862; atrial natriuretic peptide receptor 1: 120897330, 120903474.
* 3',5'-Cyclic GMP => GMP. 3',5'-Cyclic GMP + H2O <=> GMP (R01234, EC 3.1.4.17, 3.1.4.35). Catalysed by dual 3',5'-cyclic-AMP and -GMP phosphodiesterase 11: 120903503; calcium/calmodulin-dependent 3',5'-cyclic nucleotide phosphodiesterase: 120901024; retinal rod rhodopsin-sensitive cGMP 3',5'-cyclic phosphodiesterase subunit delta: PrBP (120904696); high affinity cGMP-specific 3',5'-cyclic phosphodiesterase 9: 120898356; cGMP-specific 3',5'-cyclic phosphodiesterase, invertebrate: 120893912; cGMP-dependent 3',5'-cyclic phosphodiesterase: 120901435.
* GTP => P1,P4-Bis(5'-guanosyl) tetraphosphate. P1,P4-Bis(5'-guanosyl) tetraphosphate + H2O <=> GTP + GMP (R01232, EC 3.6.1.17). Catalysed by bis(5'-nucleosidyl)-tetraphosphatase: Apf.
* IDP <=> ITP. ATP + IDP <=> ADP + ITP (R00722, EC 2.7.4.6). Catalysed by nucleoside-diphosphate kinase: 120894046, awd.
* ITP => IMP. ITP + H2O <=> IMP + Diphosphate (R00720, EC 3.6.1.66). Catalysed by XTP/dITP diphosphohydrolase: 120903316.
* IDP => IMP. IDP + H2O <=> IMP + Orthophosphate (R00961, EC 3.6.1.6). Catalysed by ectonucleoside triphosphate diphosphohydrolase 5/6: NTPase; soluble calcium-activated nucleotidase 1: 120896114.
* ADP-ribose => D-Ribose 5-phosphate. ADP-ribose + H2O <=> AMP + D-Ribose 5-phosphate (R01054, EC 3.6.1.13). Catalysed by ADP-ribose diphosphatase: 120894032.
* alpha-D-Ribose 1-phosphate <=> D-Ribose 5-phosphate (R01057, EC 5.4.2.2). Catalysed by phosphoglucomutase: Pgm1 (120895549), Pgm2a (120901436).
* P1,P4-Bis(5'-xanthosyl) tetraphosphate => XTP. P1,P4-Bis(5'-xanthosyl) tetraphosphate + H2O <=> XTP + Xanthosine 5'-phosphate (R02805, EC 3.6.1.17). Catalysed by bis(5'-nucleosidyl)-tetraphosphatase: Apf.
* XTP => Xanthosine 5'-phosphate. XTP + H2O <=> Xanthosine 5'-phosphate + Diphosphate (R02720, EC 3.6.1.66). Catalysed by XTP/dITP diphosphohydrolase: 120903316.
* dIDP <=> dITP. ATP + dIDP <=> ADP + dITP (R03530, EC 2.7.4.6). Catalysed by nucleoside-diphosphate kinase: 120894046, awd.
* dITP => 2'-Deoxyinosine 5'-phosphate. dITP + H2O <=> 2'-Deoxyinosine 5'-phosphate + Diphosphate (R03531, EC 3.6.1.66). Catalysed by XTP/dITP diphosphohydrolase: 120903316.
* Sulfate => Adenylyl sulfate. ATP + Sulfate <=> Diphosphate + Adenylyl sulfate (R00529, EC 2.7.7.4). Catalysed by 3'-phosphoadenosine 5'-phosphosulfate synthase: Papss (120897474).
* Adenylyl sulfate => 3'-Phosphoadenylyl sulfate. ATP + Adenylyl sulfate <=> ADP + 3'-Phosphoadenylyl sulfate (R00509, EC 2.7.1.25). Catalysed by 3'-phosphoadenosine 5'-phosphosulfate synthase: Papss.

Modules complete in this genome:
* De novo purine biosynthesis, PRPP + glutamine => IMP (M00048)
* Adenine ribonucleotide biosynthesis, IMP => ADP,ATP (M00049)
* Guanine ribonucleotide biosynthesis, IMP => GDP,GTP (M00050)
* Deoxyribonucleotide biosynthesis, ADP/GDP/CDP/UDP => dATP/dGTP/dCTP/dUTP (M00053)
* PRPP biosynthesis, ribose-5P => PRPP (M00005)
* Purine degradation, xanthine => urea (M00546)
* Guanine ribonucleotide degradation, GMP => Urate (M00959)
* Adenine ribonucleotide degradation, AMP => Urate (M00958)
